A KEGG organism pathway
Organism: Torulaspora delbrueckii (Eukaryotes > Fungi > Ascomycetes > Saccharomycetes)
Genes are placed on KEGG's reference pathway by orthology. The organism may not use every step.

Genes
  TDEL0B02200 (TDEL_0B02200): ubiquitin-60S ribosomal protein L40 fusion protein [K02927]
  TDEL0F05100 (TDEL_0F05100): ubiquitin-40S ribosomal protein S31 fusion protein [K02977]
  TDEL0F00330 (TDEL_0F00330): hypothetical protein [K03178; EC 6.2.1.45]
  TDEL0H00350 (TDEL_0H00350): hypothetical protein [K10684; EC 6.2.1.45]
  TDEL0A03360 (TDEL_0A03360): hypothetical protein [K10685; EC 6.2.1.45]
  TDEL0C04980 (TDEL_0C04980): hypothetical protein [K10686; EC 6.2.1.64]
  TDEL0G03610 (TDEL_0G03610): hypothetical protein [K10573; EC 2.3.2.23]
  TDEL0H03970 (TDEL_0H03970): hypothetical protein [K06688; EC 2.3.2.23]
  TDEL0F02100 (TDEL_0F02100): hypothetical protein [K06689; EC 2.3.2.23]
  TDEL0B06570 (TDEL_0B06570): hypothetical protein [K04555; EC 2.3.2.23]
  TDEL0B05670 (TDEL_0B05670): hypothetical protein [K10576; EC 2.3.2.23]
  TDEL0E01220 (TDEL_0E01220): hypothetical protein [K10577]
  TDEL0C01550 (TDEL_0C01550): hypothetical protein [K04554; EC 2.3.2.23]
  TDEL0F04990 (TDEL_0F04990): hypothetical protein [K04649; EC 2.3.2.23]
  TDEL0E05560 (TDEL_0E05560): hypothetical protein [K10579; EC 2.3.2.34]
  TDEL0A01340 (TDEL_0A01340): hypothetical protein [K10580; EC 2.3.2.23]
  TDEL0D03260 (TDEL_0D03260): hypothetical protein [K02207; EC 2.3.2.23]
  TDEL0G02660 (TDEL_0G02660): hypothetical protein [K10589; EC 2.3.2.26]
  TDEL0A02730 (TDEL_0A02730): hypothetical protein [K10590; EC 2.3.2.26]
  TDEL0F00990 (TDEL_0F00990): hypothetical protein [K10591; EC 2.3.2.26]
  TDEL0A04410 (TDEL_0A04410): hypothetical protein [K10592; EC 2.3.2.26]
  TDEL0C02410 (TDEL_0C02410): hypothetical protein [K10597; EC 2.3.2.27]
  TDEL0G01730 (TDEL_0G01730): hypothetical protein [K10599; EC 2.3.2.27]
  TDEL0A03730 (TDEL_0A03730): hypothetical protein [K04706; EC 2.3.2.-]
  TDEL0G04250 (TDEL_0G04250): hypothetical protein [K10601; EC 2.3.2.27]
  TDEL0A00470 (TDEL_0A00470): hypothetical protein [K03868; EC 2.3.2.32]
  TDEL0H01480 (TDEL_0H01480): hypothetical protein [K03347]
  TDEL0E02570 (TDEL_0E02570): hypothetical protein [K03094]
  TDEL0C00940 (TDEL_0C00940): hypothetical protein [K03361]
  TDEL0H02130 (TDEL_0H02130): hypothetical protein [K10259]
  TDEL0C03250 (TDEL_0C03250): hypothetical protein [K03360]
  TDEL0B01430 (TDEL_0B01430): hypothetical protein [K03872]
  TDEL0D03140 (TDEL_0D03140): hypothetical protein [K03869]
  TDEL0D03660 (TDEL_0D03660): hypothetical protein [K10570]
  TDEL0H03370 (TDEL_0H03370): hypothetical protein [K03358]
  TDEL0F04470 (TDEL_0F04470): hypothetical protein [K03349]
  TDEL0A01730 (TDEL_0A01730): hypothetical protein [K03363]
  TDEL0F02230 (TDEL_0F02230): hypothetical protein [K03364]
  TDEL0F00700 (TDEL_0F00700): hypothetical protein [K03348]
  TDEL0C02720 (TDEL_0C02720): hypothetical protein [K03350]
  TDEL0F03970 (TDEL_0F03970): hypothetical protein [K03351]
  TDEL0A06340 (TDEL_0A06340): hypothetical protein [K03352]
  TDEL0B07600 (TDEL_0B07600): hypothetical protein [K03353]
  TDEL0G00960 (TDEL_0G00960): hypothetical protein [K03355]
  TDEL0F04180 (TDEL_0F04180): hypothetical protein [K03356]
  TDEL0D06300 (TDEL_0D06300): hypothetical protein [K03357]
  TDEL0A04860 (TDEL_0A04860): hypothetical protein [K12416]

The pathway described above: Ubiquitin mediated proteolysis - Torulaspora delbrueckii
KEGG pathway tdl04120
Class: Genetic Information Processing > Folding, sorting and degradation

Protein ubiquitination plays an important role in eukaryotic cellular processes. It mainly functions as a signal for 26S proteasome dependent protein degradation. The addition of ubiquitin to proteins being degraded is performed by a reaction cascade consisting of three enzymes, named E1 (ubiquitin activating enzyme), E2 (ubiquitin conjugating enzyme), and E3 (ubiquitin ligase). Each E3 has specificity to its substrate, or proteins to be targeted by ubiquitination. Many E3s are discovered in eukaryotes and they are classified into four types: HECT type, U-box type, single RING-finger type, and multi-subunit RING-finger type. Multi-subunit RING-finger E3s are exemplified by cullin-Rbx E3s and APC/C. They consist of a RING-finger-containing subunit (RBX1 or RBX2) that functions to bind E2s, a scaffold-like cullin molecule, adaptor proteins, and a target recognizing subunit that binds substrates.
